Organism: Variibacter gotjawalensis. Proteins placed by automatic annotation (unreviewed entries).

Other members. Genes: glgB (GJW-30_1_02172, A0A0S3PUM6)

Pathway: glycogen biosynthesis (glycan biosynthesis) in Variibacter gotjawalensis.
